Protein glycosylation in Colletotrichum chlorophyti

Class: Protein modification. Proteins placed by automatic annotation (unreviewed entries).

Member: UDP-N-acetylglucosamine--dolichyl-phosphate N-acetylglucosaminephosphotransferase (EC 2.7.8.15). Genes: CCHL11_01079 (A0A1Q8S7U5)
  a di-trans,poly-cis-dolichyl phosphate + UDP-N-acetyl-alpha-D-glucosamine = an N-acetyl-alpha-D-glucosaminyl-diphospho-di-trans,poly-cis-dolichol + UMP [RHEA:13289]
Member: dolichyl-phosphate-mannose--protein mannosyltransferase (EC 2.4.1.109). Genes: CCHL11_09971 (A0A1Q8RAZ0), CCHL11_05206 (A0A1Q8RNZ2)
  a di-trans,poly-cis-dolichyl beta-D-mannosyl phosphate + L-seryl-[protein] = 3-O-(alpha-D-mannosyl)-L-seryl-[protein] + a di-trans,poly-cis-dolichyl phosphate + H(+) [RHEA:17377]
  a di-trans,poly-cis-dolichyl beta-D-mannosyl phosphate + L-threonyl-[protein] = 3-O-(alpha-D-mannosyl)-L-threonyl-[protein] + a di-trans,poly-cis-dolichyl phosphate + H(+) [RHEA:53396]
Member: dolichyl-phosphate beta-D-mannosyltransferase (EC 2.4.1.83). Genes: CCHL11_02106 (A0A1Q8S6L3)
  a di-trans,poly-cis-dolichyl phosphate + GDP-alpha-D-mannose = a di-trans,poly-cis-dolichyl beta-D-mannosyl phosphate + GDP [RHEA:21184]
Member: dolichyl-diphosphooligosaccharide--protein glycotransferase (EC 2.4.99.18). Genes: CCHL11_05018 (A0A1Q8S377)
  a di-trans,poly-cis-dolichyl diphosphooligosaccharide + L-asparaginyl-[protein] = N(4)-(oligosaccharide-(1->4)-N-acetyl-beta-D-glucosaminyl-(1->4)-N-acetyl-beta-D-glucosaminyl)-L-asparaginyl-[protein] + a di-trans,poly-cis-dolichyl diphosphate + H(+) [RHEA:22980]
Member: GDP-Man:Man1GlcNAc2-PP-dolichol alpha-1,3-mannosyltransferase (EC 2.4.1.132); GDP-Man:Man2GlcNAc2-PP-dolichol alpha-1,6-mannosyltransferase (EC 2.4.1.257). Genes: CCHL11_03814 (A0A1Q8RQV8)
  a beta-D-Man-(1->4)-beta-D-GlcNAc-(1->4)-alpha-D-GlcNAc-diphospho-di-trans,poly-cis-dolichol + GDP-alpha-D-mannose = an alpha-D-Man-(1->3)-beta-D-Man-(1->4)-beta-D-GlcNAc-(1->4)-alpha-D-GlcNAc-diphospho-di-trans,poly-cis-dolichol + GDP + H(+) [RHEA:29515]
  an alpha-D-Man-(1->3)-beta-D-Man-(1->4)-beta-D-GlcNAc-(1->4)-alpha-D-GlcNAc-diphospho-di-trans,poly-cis-dolichol + GDP-alpha-D-mannose = an alpha-D-Man-(1->3)-[alpha-D-Man-(1->6)]-beta-D-Man-(1->4)-beta-D-GlcNAc-(1->4)-alpha-D-GlcNAc-diphospho-di-trans,poly-cis-dolichol + GDP + H(+) [RHEA:29519]
Member: GDP-Man:Man3GlcNAc2-PP-dolichol alpha-1,2-mannosyltransferase (EC 2.4.1.131). Genes: CCHL11_01583 (A0A1Q8RYD2)
  an alpha-D-Man-(1->3)-[alpha-D-Man-(1->6)]-beta-D-Man-(1->4)-beta-D-GlcNAc-(1->4)-alpha-D-GlcNAc-diphospho-di-trans,poly-cis-dolichol + 2 GDP-alpha-D-mannose = an alpha-D-Man-(1->2)-alpha-D-Man-(1->2)-alpha-D-Man-(1->3)-[alpha-D-Man-(1->6)]-beta-D-Man-(1->4)-beta-D-GlcNAc-(1->4)-alpha-D-GlcNAc-diphospho-di-trans,poly-cis-dolichol + 2 GDP + 2 H(+) [RHEA:29523]
Member: dolichyl-P-Man:Man5GlcNAc2-PP-dolichol alpha-1,3-mannosyltransferase (EC 2.4.1.258). Genes: CCHL11_06820 (A0A1Q8S9B5)
  an alpha-D-Man-(1->2)-alpha-D-Man-(1->2)-alpha-D-Man-(1->3)-[alpha-D-Man-(1->6)]-beta-D-Man-(1->4)-beta-D-GlcNAc-(1->4)-alpha-D-GlcNAc-diphospho-di-trans,poly-cis-dolichol + a di-trans,poly-cis-dolichyl beta-D-mannosyl phosphate = an alpha-D-Man-(1->2)-alpha-D-Man-(1->2)-alpha-D-Man-(1->3)-[alpha-D-Man-(1->3)-alpha-D-Man-(1->6)]-beta-D-Man-(1->4)-beta-D-GlcNAc-(1->4)-alpha-D-GlcNAc-diphospho-di-trans,poly-cis-dolichol + a di-trans,poly-cis-dolichyl phosphate + H(+) [RHEA:29527]
Member: dolichyl-P-Man:Man7GlcNAc2-PP-dolichol alpha-1,6-mannosyltransferase (EC 2.4.1.260). Genes: CCHL11_10373 (A0A1Q8RES0)
  an alpha-D-Man-(1->2)-alpha-D-Man-(1->2)-alpha-D-Man-(1->3)-[alpha-D-Man-(1->2)-alpha-D-Man-(1->3)-alpha-D-Man-(1->6)]-beta-D-Man-(1->4)-beta-D-GlcNAc-(1->4)-alpha-D-GlcNAc-diphospho-di-trans,poly-cis-dolichol + a di-trans,poly-cis-dolichyl beta-D-mannosyl phosphate = an alpha-D-Man-(1->2)-alpha-D-Man-(1->2)-alpha-D-Man-(1->3)-[alpha-D-Man-(1->2)-alpha-D-Man-(1->3)-[alpha-D-Man-(1->6)]-alpha-D-Man-(1->6)]-beta-D-Man-(1->4)-beta-D-GlcNAc-(1->4)-alpha-D-GlcNAc-diphospho-di-trans,poly-cis-dolichol + a di-trans,poly-cis-dolichyl phosphate + H(+) [RHEA:29535]
Member: dolichyl-P-Glc:Glc2Man9GlcNAc2-PP-dolichol alpha-1,2-glucosyltransferase (EC 2.4.1.256). Genes: CCHL11_06800 (A0A1Q8S9A2)
  an alpha-D-Glc-(1->3)-alpha-D-Glc-(1->3)-alpha-D-Man-(1->2)-alpha-D-Man-(1->2)-alpha-D-Man-(1->3)-[alpha-D-Man-(1->2)-alpha-D-Man-(1->3)-[alpha-D-Man-(1->2)-alpha-D-Man-(1->6)]-alpha-D-Man-(1->6)]-beta-D-Man-(1->4)-beta-D-GlcNAc-(1->4)-alpha-D-GlcNAc-diphospho-di-trans,poly-cis-dolichol + a di-trans,poly-cis-dolichyl beta-D-glucosyl phosphate = a alpha-D-Glc-(1->2)-alpha-D-Glc-(1->3)-alpha-D-Glc-(1->3)-alpha-D-Man-(1->2)-alpha-D-Man-(1->2)-alpha-D-Man-(1->3)-[alpha-D-Man-(1->2)-alpha-D-Man-(1->3)-[alpha-D-Man-(1->2)-alpha-D-Man-(1->6)]-alpha-D-Man-(1->6)]-beta-D-Man-(1->4)-beta-D-GlcNAc-(1->4)-alpha-D-GlcNAc-diphospho-di-trans,poly-cis-dolichol + a di-trans,poly-cis-dolichyl phosphate + H(+) [RHEA:29543]
Member: dolichyl-P-Glc:Glc1Man9GlcNAc2-PP-dolichol alpha-1,3-glucosyltransferase (EC 2.4.1.265). Genes: CCHL11_09660 (A0A1Q8RFH6)
  an alpha-D-Glc-(1->3)-alpha-D-Man-(1->2)-alpha-D-Man-(1->2)-alpha-D-Man-(1->3)-[alpha-D-Man-(1->2)-alpha-D-Man-(1->3)-[alpha-D-Man-(1->2)-alpha-D-Man-(1->6)]-alpha-D-Man-(1->6)]-beta-D-Man-(1->4)-beta-D-GlcNAc-(1->4)-alpha-D-GlcNAc-diphospho-di-trans,poly-cis-dolichol + a di-trans,poly-cis-dolichyl beta-D-glucosyl phosphate = an alpha-D-Glc-(1->3)-alpha-D-Glc-(1->3)-alpha-D-Man-(1->2)-alpha-D-Man-(1->2)-alpha-D-Man-(1->3)-[alpha-D-Man-(1->2)-alpha-D-Man-(1->3)-[alpha-D-Man-(1->2)-alpha-D-Man-(1->6)]-alpha-D-Man-(1->6)]-beta-D-Man-(1->4)-beta-D-GlcNAc-(1->4)-alpha-D-GlcNAc-diphospho-di-trans,poly-cis-dolichol + a di-trans,poly-cis-dolichyl phosphate + H(+) [RHEA:31307]
Member: ditrans,polycis-polyprenyl diphosphate synthase [(2E,6E)-farnesyl diphosphate specific] (EC 2.5.1.87). Genes: CCHL11_09951 (A0A1Q8RAN1)
  n isopentenyl diphosphate + (2E,6E)-farnesyl diphosphate = a di-trans,poly-cis-polyprenyl diphosphate + n diphosphate [RHEA:53008]
Member: dolichyl-phosphate-mannose--protein mannosyltransferase (EC 2.4.1.109). Genes: CCHL11_04212 (A0A1Q8RPQ6)
  a di-trans,poly-cis-dolichyl beta-D-mannosyl phosphate + L-threonyl-[protein] = 3-O-(alpha-D-mannosyl)-L-threonyl-[protein] + a di-trans,poly-cis-dolichyl phosphate + H(+) [RHEA:53396]
  a di-trans,poly-cis-dolichyl beta-D-mannosyl phosphate + L-seryl-[protein] = 3-O-(alpha-D-mannosyl)-L-seryl-[protein] + a di-trans,poly-cis-dolichyl phosphate + H(+) [RHEA:17377]
Member: mannosyl-oligosaccharide 1,2-alpha-mannosidase (EC 3.2.1.113). Genes: CCHL11_06246 (A0A1Q8RLC3), CCHL11_02963 (A0A1Q8S1C4), CCHL11_00743 (A0A1Q8S4M1)
  N(4)-(alpha-D-Man-(1->2)-alpha-D-Man-(1->2)-alpha-D-Man-(1->3)-[alpha-D-Man-(1->3)-[alpha-D-Man-(1->2)-alpha-D-Man-(1->6)]-alpha-D-Man-(1->6)]-beta-D-Man-(1->4)-beta-D-GlcNAc-(1->4)-beta-D-GlcNAc)-L-asparaginyl-[protein] (N-glucan mannose isomer 8A1,2,3B1,3) + 3 H2O = N(4)-(alpha-D-Man-(1->3)-[alpha-D-Man-(1->3)-[alpha-D-Man-(1->6)]-alpha-D-Man-(1->6)]-beta-D-Man-(1->4)-beta-D-GlcNAc-(1->4)-beta-D-GlcNAc)-L-asparaginyl-[protein] (N-glucan mannose isomer 5A1,2) + 3 beta-D-mannose [RHEA:56028]
  N(4)-(alpha-D-Man-(1->2)-alpha-D-Man-(1->2)-alpha-D-Man-(1->3)-[alpha-D-Man-(1->2)-alpha-D-Man-(1->3)-[alpha-D-Man-(1->2)-alpha-D-Man-(1->6)]-alpha-D-Man-(1->6)]-beta-D-Man-(1->4)-beta-D-GlcNAc-(1->4)-beta-D-GlcNAc)-L-asparaginyl-[protein] (N-glucan mannose isomer 9A1,2,3B1,2,3) + 4 H2O = N(4)-(alpha-D-Man-(1->3)-[alpha-D-Man-(1->3)-[alpha-D-Man-(1->6)]-alpha-D-Man-(1->6)]-beta-D-Man-(1->4)-beta-D-GlcNAc-(1->4)-beta-D-GlcNAc)-L-asparaginyl-[protein] (N-glucan mannose isomer 5A1,2) + 4 beta-D-mannose [RHEA:56008]
Member: polyprenal reductase (EC 1.3.1.94). Genes: CCHL11_03478 (A0A1Q8S065)
  a di-trans,poly-cis-dolichal + NADP(+) = a di-trans,poly-cis-polyprenal + NADPH + H(+) [RHEA:80727]
Other members. Genes: CCHL11_06938 (A0A1Q8RBL0), CCHL11_08375 (A0A1Q8REU1), CCHL11_08382 (A0A1Q8REY7), CCHL11_05844 (A0A1Q8RN24), CCHL11_06174 (A0A1Q8RT37), CCHL11_05702 (A0A1Q8RTX2), CCHL11_02001 (A0A1Q8RW25), CCHL11_01684 (A0A1Q8RWE0), CCHL11_01748 (A0A1Q8RWF2), CCHL11_01588 (A0A1Q8RY68), CCHL11_01359 (A0A1Q8RYW2), CCHL11_03367 (A0A1Q8S0C7), CCHL11_02674 (A0A1Q8S2S9), CCHL11_03332 (A0A1Q8S3N9), CCHL11_03269 (A0A1Q8S471), CCHL11_00787 (A0A1Q8S5D5), CCHL11_02582 (A0A1Q8S8R7)
